Peptidyl-diphthamide biosynthesis in Balaenoptera physalus

Class: Protein modification. Proteins placed by automatic annotation (unreviewed entries).

Member: diphthine--ammonia ligase (EC 6.3.1.14). Genes: E2I00_014851 (A0A6A1QDN1)
  diphthine-[translation elongation factor 2] + NH4(+) + ATP = diphthamide-[translation elongation factor 2] + AMP + diphosphate + H(+) [RHEA:19753]
Other members. Genes: E2I00_015755 (A0A6A1QI50)
